Organism: Cannabis sativa Purple Kush
Source: Csativa_pkCyc enzyme list, placed on PMN pathways by enzyme name (computationally predicted pathway/genome database)

Steps:
1. β-D-fructofuranose 6-phosphate <=> D-mannopyranose 6-phosphate (EC 5.3.1.8)
   enzyme: mannose-6-phosphate isomerase, encoded by PK09925.1
2. D-mannopyranose 6-phosphate => α-D-mannose 1-phosphate (EC 5.4.2.8)
   enzyme: phosphomannomutase, encoded by PK13253.1, PK11758.1, PK04473.1
3. H+ + α-D-mannose 1-phosphate + GTP => GDP-α-D-mannose + diphosphate (EC 2.7.7.13)
   enzyme: mannose-1-phosphate guanylyltransferase, encoded by PK04237.1, PK12515.1, PK00771.1, PK19545.1
4. GDP-α-D-mannose <=> GDP-β-L-galactose (EC 5.1.3.18)
   enzyme: GDP-D-mannose:GDP-L-gulose epimerase, encoded by PK07608.1, PK13982.1
5. GDP-β-L-galactose + phosphate => H+ + GDP + β-L-galactose 1-phosphate (EC 2.7.7.69)
   enzyme: GDP-L-galactose phosphorylase, encoded by PK22605.1, PK16274.1
6. β-L-galactose 1-phosphate + H2O => L-galactopyranose + phosphate (EC 3.1.3.93)
   enzyme: L-galactose 1-phosphate phosphatase, encoded by PK19776.1, PK04685.1, PK07819.1
7. L-galactopyranose + NAD+ => H+ + L-galactono-1,4-lactone + NADH (EC 1.1.1.316)
   enzyme: L-galactose dehydrogenase, encoded by PK01796.1
8. 2 oxidized c-type cytochrome + L-galactono-1,4-lactone => L-ascorbate + 2 reduced c-type cytochrome + 3 H+ (EC 1.3.2.3)
   enzyme: L-galactono-1,4-lactone dehydrogenase, encoded by PK18940.1

Genes (17): PK09925.1, PK13253.1, PK11758.1, PK04473.1, PK04237.1, PK12515.1, PK00771.1, PK19545.1, PK07608.1, PK13982.1, PK22605.1, PK16274.1, PK19776.1, PK04685.1, PK07819.1, PK01796.1, PK18940.1

The pathway described above is: L-ascorbate biosynthesis I (L-galactose pathway)

Identifier: PWY-882
Synonyms: vitamin C biosynthesis; ascorbic acid biosynthesis; L-ascorbic acid biosynthesis I; Smirnoff-Wheeler pathway
Pathway class: Ascorbate Biosynthesis
Evidence in the reference record: computational

Summary (from the reference record of this pathway):
Ascorbate (vitamin C) is an important antioxidant and an enzyme cofactor. Higher plants and higher animals (but not humans) can synthesize ascorbate. Plants provide the major dietary vitamin C source for humans. The plant ascorbate biosynthesis pathways have only been recently proposed. They differ from what was found in mammals. About the different routes of ascorbate biosynthesis in plants: The existence of alternative routes in plants and the contribution of each route to ascorbate biosynthesis in vivo have been under debate. Wheeler et al originally proposed a so called linear L-galactose pathway (depicted here) that will require PMI (phosphomannose isomerase), PMM (phosphomannomutase) and VTC1 (GDP-D-mannose pyrophosphorylase) among the others [PMID 9620799]. The failure of detecting PMI activity in many plants in the past has prompted the search for alternative routes and the subsequent proposal of the L-gulose pathway (see L-ascorbate biosynthesis II (plants, L-gulose pathway)) [PMID 12954627], VTC2 cycle (see VTC2 cycle) [PMID 17485667], and extended VTC2 cycle (see extended VTC2 cycle) [PMID 17950389]. However, the recent detection of PMI activity in Arabidopsis, the lower ascorbate contents observed in a PMI silencing line of tobacco, and conversely the higher ascorbate contents obtained in a PMI over-expressing line, and the lower ascorbate levels in the Arabidopsis VTC1 mutants all argue in favor of the linear L-galactose pathway (reviewed in [PMID 18824398]). Another controversial is on VTC2/VTC5. Two activities of VTC2 have been reported, GDP-L-galactose phosphorylase and GDP-L-galactose: hexose-1-P guanylyltransferase. One study suggested the major activity of VTC2 being the guanylyltransferase activity [PMID 17485667], whereas another study suggested phosphorylase being the major activity of VTC2 [PMID 17462988]. The guanylyltransferase activity is critical for the VTC2 cycle and the extended VTC2 cycle. Nonetheless, both activities lead to the formation of L-galactose-1-P, an intermediate in the L-galactose pathway. Arabidopsis double mutants of VTC2/VTC5 are seedling lethal, which can be rescued by supplementation with L-galactose [PMID 17877701]. It demonstrates that the L-galactose pathway is a critical source of ascorbate, at least in Arabidopsis. The extended VTC2 cycle, includes an extra yet unidentified enzyme in comparison with the VTC2 cycle. The putative GDP-D-mannose 2"-epimerase catalyzes the reversible conversion of GDP-D-glucose to GDP-D-mannose. GDP-D-glucose, that can be formed by VTC2, strongly inhibits the GDP-D-mannose 3",5"-epimerase, another enzyme in the VTC2 cycle. Thus, the conversion of the "toxic" GDP-D-glucose by the extended VTC2 cycle puts the pathway in favor over the original VTC2 cycle (reviewed in [PMID 17950389]). In addition, the extended VTC2 cycle can make direct use of D-glucose-1-P which is derived from photosynthesis. The intermediate GDP-sugars in ascorbate biosynthesis are also substrates for cell wall polysaccharides and protein glycosylation. Regulation of ascorbate biosynthesis: Ascorabte biosynthesis is regulated at multiple levels (reviewed in [PMID 18824398]). Jasmonates, which have been shown to increase ascorbate levels in Arabidopsis, were found to induce expression of several genes in the ascorbate biosynthesis pathway, including VTC1, GME (GDP-D-mannose 3",5"-epimerase), and VTC2/VTC5. In addition, VTC2/VTC5, VTC4 (L-galactose-1-P phosphatase), and L-galactono-1,4-lactone dehydrogenase which catalyzes the last step of the L-galactose pathway, were shown regulated by light. The enzyme activity of GME was found under feedback inhibition. Feedback inhibition of VTC2, not at the enzyme activity level, were indicated at the transcriptional level. Experiments with Arabidopsis cell suspension culture indicate that the rate limiting step in ascorbate biosynthesis occurs between D-mannose and L-galactose [PMID 10517845, 16413588]. GME possibly catalyzes the rate limiting step in this pathway [PMID 16413588].
